Organism: Sulfodiicoccus acidiphilus. Proteins placed by automatic annotation (unreviewed entries).

Sub-pathway: protein N(6)-(lipoyl)lysine from octanoyl-[acyl-carrier-protein]
Step 2 of 2: lipoyl synthase (EC 2.8.1.8). Genes: lipA (HS1genome_2182, A0A348B6J1)
  [[Fe-S] cluster scaffold protein carrying a second [4Fe-4S](2+) cluster] + N(6)-octanoyl-L-lysyl-[protein] + 2 oxidized [2Fe-2S]-[ferredoxin] + 2 S-adenosyl-L-methionine + 4 H(+) = [[Fe-S] cluster scaffold protein] + N(6)-[(R)-dihydrolipoyl]-L-lysyl-[protein] + 4 Fe(3+) + 2 hydrogen sulfide + 2 5'-deoxyadenosine + 2 L-methionine + 2 reduced [2Fe-2S]-[ferredoxin] [RHEA:16585]

Pathway: protein lipoylation via endogenous pathway (protein modification) in Sulfodiicoccus acidiphilus.
